Betaine biosynthesis via choline pathway in Alteromonas marina

Class: Amine and polyamine biosynthesis. Proteins placed by automatic annotation (unreviewed entries).

Sub-pathway: betaine aldehyde from choline (cytochrome c reductase route)
Step 1 of 1: choline dehydrogenase (EC 1.1.99.1). Genes: RJ41_06310 (A0A0B3Y9B1)
  choline + A = betaine aldehyde + AH2 [RHEA:17433]

Not placed at a step:
Other members. Genes: betI (RJ41_16285, A0A0B3XK93)
